Organism: Lupinus albus
Source: MapMan bin assignment (PLAZA 5.0)

Catalytic subunit REV3 (1):
Lalb_Chr18g0045671

Processivity subunit REV7 (1):
Lalb_Chr20g0108711

MapMan bin: DNA damage response > DNA repair polymerase activities > DNA polymerase zeta heterodimer
Identifier: 14.2.6
Parent bin: DNA damage response > DNA repair polymerase activities
Child terms with annotated genes: DNA damage response > DNA repair polymerase activities > DNA polymerase zeta heterodimer > catalytic subunit REV3 (1); DNA damage response > DNA repair polymerase activities > DNA polymerase zeta heterodimer > processivity subunit REV7 (1)
